Pentose and glucuronate interconversions in Lelliottia amnigena
Subsystem of Lelliottia_amnigena_S16_bc16__testmultiplegenomes_RAST_fbamodel_SEED_model (TheMEMOLab/SalmonMicrobialGenomeAtlas_SMGA), a genome-scale metabolic model of Lelliottia amnigena. It holds 19 reactions and 22 genes.
The model file names no subsystems; reactions are grouped by the subsystem or pathway that their identifiers have in BiGG, VMH, KEGG or MetaCyc, so a group may be only a fragment of its pathway.

reaction | equation | compartment | EC | gene rule | PMID
ATP:D-ribulose 5-phosphotransferase | ATP + D-Ribulose -> ADP + H+ + D-Ribulose5-phosphate | cytosol_0 | 2.7.1.16, 2.7.1.47 | Lelliottia_amnigena_S16_bc16__testmultiplegenomes.RAST.CDS.1707 | -
5-Dehydro-4-deoxy-D-glucuronate ketol-isomerase | 5-Dehydro-4-deoxy-D-glucuronate <-> 2,5-Diketo-3-deoxy-D-gluconate | cytosol_0 | 5.3.1.17 | Lelliottia_amnigena_S16_bc16__testmultiplegenomes.RAST.CDS.3352 | -
2-Dehydro-3-deoxy-D-gluconate:NAD+ 5-oxidoreductase | NAD + 2-keto-3-deoxygluconate <-> NADH + H+ + 2,5-Diketo-3-deoxy-D-gluconate | cytosol_0 | 1.1.1.125, 1.1.1.127 | Lelliottia_amnigena_S16_bc16__testmultiplegenomes.RAST.CDS.3353 or Lelliottia_amnigena_S16_bc16__testmultiplegenomes.RAST.CDS.534 | -
L Arabinose aldose ketose isomerase | L-Arabinose <-> L-Ribulose | cytosol_0 | 5.3.1.4 | Lelliottia_amnigena_S16_bc16__testmultiplegenomes.RAST.CDS.1708 | -
ATP:L-ribulose 5-phosphotransferase | ATP + L-Ribulose -> ADP + H+ + L-ribulose-5-phosphate | cytosol_0 | 2.7.1.16 | Lelliottia_amnigena_S16_bc16__testmultiplegenomes.RAST.CDS.1707 | -
L-ribulose-5-phosphate 4-epimerase | L-ribulose-5-phosphate <-> D-Xylulose5-phosphate | cytosol_0 | 5.1.3.4 | Lelliottia_amnigena_S16_bc16__testmultiplegenomes.RAST.CDS.1709 | -
D xylose aldose ketose isomerase | Xylose <-> D-Lyxulose | cytosol_0 | 5.3.1.5 | Lelliottia_amnigena_S16_bc16__testmultiplegenomes.RAST.CDS.2212 | -
ATP:D-xylulose 5-phosphotransferase | ATP + D-Lyxulose -> ADP + H+ + D-Xylulose5-phosphate | cytosol_0 | 2.7.1.17 | Lelliottia_amnigena_S16_bc16__testmultiplegenomes.RAST.CDS.2211 | -
UTP:alpha-D-glucose-1-phosphate uridylyltransferase | UTP + Glucose-1-phosphate -> PPi + UDP-glucose | cytosol_0 | 2.7.7.9 | Lelliottia_amnigena_S16_bc16__testmultiplegenomes.RAST.CDS.4586 or Lelliottia_amnigena_S16_bc16__testmultiplegenomes.RAST.CDS.4163 | -
UDP glucose NAD plus 6 oxidoreductase | H2O + 2 NAD + UDP-glucose <-> 2 NADH + 3 H+ + UDPglucuronate | cytosol_0 | 1.1.1.22 | Lelliottia_amnigena_S16_bc16__testmultiplegenomes.RAST.CDS.4173 or Lelliottia_amnigena_S16_bc16__testmultiplegenomes.RAST.CDS.4174 | -
D Galacturonate aldose ketose isomerase | D-Galacturonate <-> D-Tagaturonate | cytosol_0 | 5.3.1.12 | Lelliottia_amnigena_S16_bc16__testmultiplegenomes.RAST.CDS.3086 | -
D-Altronate:NAD+ 3-oxidoreductase | NAD + D-Altronate <-> NADH + H+ + D-Tagaturonate | cytosol_0 | 1.1.1.58 | (Lelliottia_amnigena_S16_bc16__testmultiplegenomes.RAST.CDS.41 or Lelliottia_amnigena_S16_bc16__testmultiplegenomes.RAST.CDS.40) or (Lelliottia_amnigena_S16_bc16__testmultiplegenomes.RAST.CDS.41 or Lelliottia_amnigena_S16_bc16__testmultiplegenomes.RAST.CDS.40) | -
D-Galacturonate aldose-ketose-isomerase | galacturonate <-> D-Tagaturonate | cytosol_0 | 5.3.1.12 | Lelliottia_amnigena_S16_bc16__testmultiplegenomes.RAST.CDS.3086 | -
ATP L xylulose 1 phosphotransferase | ATP + L-Lyxulose -> ADP + H+ + L-Xylulose 1-phosphate | cytosol_0 | 2.7.1.5 | Lelliottia_amnigena_S16_bc16__testmultiplegenomes.RAST.CDS.2493 | -
D altronate hydro lyase 2 dehydro 3 deoxy D gluconate forming | D-Altronate -> H2O + 2-keto-3-deoxygluconate | cytosol_0 | 4.2.1.7 | Lelliottia_amnigena_S16_bc16__testmultiplegenomes.RAST.CDS.3087 | -
D-Mannonate:NAD+ 5-oxidoreductase | NAD + D-Mannonate <-> NADH + H+ + D-Fructuronate | cytosol_0 | 1.1.1.57 | Lelliottia_amnigena_S16_bc16__testmultiplegenomes.RAST.CDS.154 | -
D glucuronate aldose ketose isomerase | Glucuronate <-> D-Fructuronate | cytosol_0 | 5.3.1.12 | Lelliottia_amnigena_S16_bc16__testmultiplegenomes.RAST.CDS.3086 | -
D-mannonate hydro-lyase | D-Mannonate -> H2O + 2-keto-3-deoxygluconate | cytosol_0 | 4.2.1.8 | Lelliottia_amnigena_S16_bc16__testmultiplegenomes.RAST.CDS.4007 or Lelliottia_amnigena_S16_bc16__testmultiplegenomes.RAST.CDS.4006 or Lelliottia_amnigena_S16_bc16__testmultiplegenomes.RAST.CDS.159 | -
L lyxose aldose ketose isomerase | L-Lyxulose <-> L-Lyxose | cytosol_0 | 5.3.1.- | Lelliottia_amnigena_S16_bc16__testmultiplegenomes.RAST.CDS.2492 | -